Organism: Mus musculus (translated from human by orthology)
Evidence: text mining, prediction, high-throughput screens or automatic expansion of pathway diagrams; not curated as such by hand

Text-mined or predicted regulation:
- E2f1 (Transcription factor E2F1) regulates transcription of [this gene product] [PAZAR, DoRothEA confidence D; PMID 21310950]
- E2f4 (Transcription factor E2F4) regulates transcription of [this gene product] [ARACNe-GTEx, PAZAR, DoRothEA confidence D; PMID 21247883]
- Transcription factors without a cited paper, each regulates transcription of [this gene product]: Cebpa, Ctcf, Esr1, Tfap2c [PAZAR, DoRothEA confidence D]; Egr1 [PAZAR, ReMap, DoRothEA confidence B]; Prdm14, Sp4, Znf207 [ReMap, DoRothEA confidence D]

Target: Map3k6
Identifier: A0A0A0MQ82